One subsystem of EMBL GEMs Ochrobactrum pseudogrignonense K8, a genome-scale metabolic model of Ochrobactrum pseudogrignonense K8: 10 reactions and 5 genes.
The model file names no subsystems; reactions are grouped by the subsystem or pathway that their identifiers have in BiGG, VMH, KEGG or MetaCyc, so a group may be only a fragment of its pathway.

- H2O + Nicotinamide adenine dinucleotide + Propanal => 2 H+ + Nicotinamide adenine dinucleotide - reduced + Propionate (n-C3:0) in the cytosol. Aldehyde dehydrogenase  propanal  NAD, encoded by WP_064322674.1.
- H2O + Nicotinamide adenine dinucleotide + Aminoacetaldehyde => Glycine + H+ + Nicotinamide adenine dinucleotide - reduced in the cytosol. Aldehyde dehydrogenase  aminoacetaldehyde  NAD, encoded by WP_064322674.1.
- H2O + Nicotinamide adenine dinucleotide + Hexanal => 2 H+ + Hexanoate (n-C6:0) + Nicotinamide adenine dinucleotide - reduced in the cytosol. Aldehyde dehydrogenase  hexanal  NAD (EC 1.2.1.3, 1.2.1.36, 1.2.1.48), encoded by WP_064322674.1.
- L-Arabinose + H+ + Nicotinamide adenine dinucleotide phosphate - reduced <=> Nicotinamide adenine dinucleotide phosphate + L Arabinitol in the cytosol. Arabinose reductase (EC 1.1.1.2, 1.1.1.21), encoded by WP_064321163.1.
- D Galactarate => H2O + 5 Dehydro 4 deoxy D glucarate in the cytosol. Galactarate dehydratase (EC 4.2.1.42), encoded by WP_064321853.1.
- 5 Dehydro 4 deoxy D glucarate => Pyruvate + 2 Hydroxy 3 oxopropanoate in the cytosol. 5 dehydro 4 deoxyglucarate aldolase (EC 4.1.2.20), no gene assigned.
- (R)-Glycerate + Nicotinamide adenine dinucleotide <=> H+ + Nicotinamide adenine dinucleotide - reduced + 2 Hydroxy 3 oxopropanoate in the cytosol. 2 hydroxy 3 oxopropionate reductase  NAD (EC 1.1.1, 1.1.1.60), encoded by L7D45_RS05670 [WP_064320542_1].
- ATP + 2-Inosose => ADP + Dihydroxyacetone phosphate + 2 H+ + Malonate semialdehyde in the cytosol. Inositol catabolic reactions  lumped, no gene assigned.
- 2-Methylcitrate <=> Methylisocitrate in the cytosol. Methyl cis aconitase, no gene assigned.
- H+ + L-tartrate => CO2 + (R)-Glycerate in the cytosol. Tartrate decarboxylase (EC 4.1.1.73), encoded by WP_064321136.1.

Genes: WP_064322674.1, WP_064321163.1, WP_064321853.1, L7D45_RS05670, WP_064321136.1

Subsystem: Carbohydrates and related molecules